Organism: Digitaria exilis
Source: MapMan bin assignment (PLAZA 5.0)

Protein complex (24):
Dexi2A01G0037160, Dexi2B01G0036150, Dexi3A01G0014160, Dexi3A01G0018140, Dexi3A01G0020350, Dexi3B01G0018570, Dexi3B01G0020860, Dexi5A01G0018490, Dexi5A01G0021240, Dexi5A01G0025820, Dexi5A01G0037060, Dexi5B01G0018750, Dexi5B01G0021320, Dexi5B01G0026110, Dexi5B01G0036990, Dexi7A01G0004240, Dexi7A01G0005280, Dexi7B01G0005180, Dexi9A01G0000470, Dexi9A01G0037410, Dexi9A01G0038830, Dexi9B01G0000430, Dexi9B01G0036220, Dexi9B01G0037790

Factor (60):
Dexi1A01G0006000, Dexi1A01G0019060, Dexi1A01G0023540, Dexi1A01G0023550, Dexi1A01G0023560, Dexi1A01G0023570, Dexi1A01G0028950, Dexi1B01G0005680, Dexi1B01G0017690, Dexi1B01G0022580, Dexi1B01G0022590, Dexi1B01G0022600, Dexi1B01G0022610, Dexi1B01G0026510, Dexi2A01G0016110, Dexi2A01G0018290, Dexi2B01G0015060, Dexi2B01G0017220, Dexi3A01G0001460, Dexi3B01G0013580, Dexi4A01G0001320, Dexi4A01G0008840, Dexi4A01G0023390, Dexi4B01G0001480, Dexi4B01G0009170,
Dexi4B01G0022820, Dexi5A01G0004290, Dexi5A01G0018880, Dexi5A01G0025290, Dexi5B01G0004360, Dexi5B01G0019150, Dexi5B01G0025540, Dexi6A01G0012920, Dexi6A01G0015190, Dexi6B01G0011110, Dexi6B01G0013480, Dexi7A01G0016890, Dexi7A01G0016900, Dexi7A01G0016910, Dexi7A01G0016920, Dexi7A01G0016930, Dexi7A01G0016960, Dexi7B01G0017490, Dexi7B01G0017500, Dexi7B01G0017520, Dexi7B01G0017530, Dexi7B01G0017550, Dexi7B01G0017580, Dexi7B01G0017590, Dexi8B01G0001360,
Dexi8B01G0015280, Dexi9A01G0014230, Dexi9A01G0023150, Dexi9A01G0045050, Dexi9A01G0045100, Dexi9B01G0014350, Dexi9B01G0022590, Dexi9B01G0044360, DexiUA01G0022060, DexiUA01G0022110

MapMan bin: Multi-process regulation > SnRK1-kinase regulatory system
Identifier: 27.3
Parent bin: Multi-process regulation
Child terms with annotated genes: Multi-process regulation > SnRK1-kinase regulatory system > SnRK1 protein kinase complex (24); Multi-process regulation > SnRK1-kinase regulatory system > SnRK1-interacting factor (FLZ) (60)
